# Protein homeostasis > ubiquitin-proteasome system > ubiquitin-fold protein conjugation > SUMO conjugation (sumoylation) > SUMO E3 ligase activities > E3 ligase (HPY2/NSE2)

Organism: Magnolia biondii
Source: MapMan bin assignment (PLAZA 5.0)

Genes assigned to this bin (2):
- MBI02_g25404_MAGBIO
- MBI02_g44100_MAGBIO

Identifier: 19.2.2.2.4.2
Parent bin: Protein homeostasis > ubiquitin-proteasome system > ubiquitin-fold protein conjugation > SUMO conjugation (sumoylation) > SUMO E3 ligase activities
